Gluconeogenesis in Oceanivirga miroungae

Class: Carbohydrate biosynthesis. Proteins placed by automatic annotation (unreviewed entries).

Member: glucose-6-phosphate isomerase (EC 5.3.1.9). Genes: pgi (OMES3154_01100, A0A6I8M8K3)
  alpha-D-glucose 6-phosphate = beta-D-fructose 6-phosphate [RHEA:11816]
Member: triose-phosphate isomerase (EC 5.3.1.1). Genes: tpiA (OMES3154_00941, A0A6I8MDR3)
  D-glyceraldehyde 3-phosphate = dihydroxyacetone phosphate [RHEA:18585]
